Organism: Quercus lobata
Source: MapMan bin assignment (PLAZA 5.0)

Genes assigned to this bin (2):
- LOC115993987 (coatomer subunit beta-2)
- LOC115989260 (coatomer subunit beta-1-like)

MapMan bin: Vesicle trafficking > Golgi-ER retrograde trafficking > Coat protein I (COPI) coatomer machinery > coat protein complex > cargo adaptor F-subcomplex > subunit beta
Identifier: 22.2.1.1.4.1
Parent bin: Vesicle trafficking > Golgi-ER retrograde trafficking > Coat protein I (COPI) coatomer machinery > coat protein complex > cargo adaptor F-subcomplex
